Dimethylallyl diphosphate biosynthesis in Caldicellulosiruptor changbaiensis

Class: Isoprenoid biosynthesis. Proteins placed by automatic annotation (unreviewed entries).

Sub-pathway: dimethylallyl diphosphate from (2E)-4-hydroxy-3-methylbutenyl diphosphate
Step 1 of 1: 4-hydroxy-3-methylbut-2-enyl diphosphate reductase (EC 1.17.7.4). Genes: ispH (ELD05_06840, A0A3T0D5M9)
  dimethylallyl diphosphate + 2 oxidized [2Fe-2S]-[ferredoxin] + H2O = (2E)-4-hydroxy-3-methylbut-2-enyl diphosphate + 2 reduced [2Fe-2S]-[ferredoxin] + 2 H(+) [RHEA:24825]
  isopentenyl diphosphate + 2 oxidized [2Fe-2S]-[ferredoxin] + H2O = (2E)-4-hydroxy-3-methylbut-2-enyl diphosphate + 2 reduced [2Fe-2S]-[ferredoxin] + 2 H(+) [RHEA:24488]
